Pathway: Taurine and hypotaurine metabolism - Thioclava electrotropha
KEGG pathway tec00430
Organism: Thioclava electrotropha (Prokaryotes > Bacteria > Alphaproteobacteria > Thioclava)
Genes are placed on KEGG's reference pathway by orthology. The organism may not use every step.
Class: Metabolism > Metabolism of other amino acids

[Reactions]
- Acetyl phosphate <=> Acetate. ATP + Acetate <=> ADP + Acetyl phosphate (R00315, EC 2.7.2.1). Catalysed by acetate kinase: AKL02_013165.
- Taurine + Pyruvate <=> Sulfoacetaldehyde + L-Alanine (R05652, EC 2.6.1.77). Catalysed by taurine-pyruvate aminotransferase: AKL02_013105.
- L-Alanine <=> Pyruvate. L-Alanine + NAD+ + H2O <=> Pyruvate + Ammonia + NADH + H+ (R00396, EC 1.4.1.1). Catalysed by alanine dehydrogenase: ald (AKL02_017450).
